Organism: Gallaecimonas pentaromativorans. Proteins placed by automatic annotation (unreviewed entries).

Sub-pathway: thiamine diphosphate from thiamine phosphate
Step 1 of 1: thiamine-phosphate kinase (EC 2.7.4.16). Genes: thiL (EDC28_11528, A0A3N1NSF9)
  thiamine phosphate + ATP = thiamine diphosphate + ADP [RHEA:15913]

Not placed at a step:
Member: tRNA uracil 4-sulfurtransferase (EC 2.8.1.4). Genes: thiI (EDC28_11536, A0A3N1NV71)
  [ThiI sulfur-carrier protein]-S-sulfanyl-L-cysteine + a uridine in tRNA + 2 reduced [2Fe-2S]-[ferredoxin] + ATP + H(+) = [ThiI sulfur-carrier protein]-L-cysteine + a 4-thiouridine in tRNA + 2 oxidized [2Fe-2S]-[ferredoxin] + AMP + diphosphate [RHEA:24176]
  [ThiS sulfur-carrier protein]-C-terminal Gly-Gly-AMP + S-sulfanyl-L-cysteinyl-[cysteine desulfurase] + AH2 = [ThiS sulfur-carrier protein]-C-terminal-Gly-aminoethanethioate + L-cysteinyl-[cysteine desulfurase] + A + AMP + 2 H(+) [RHEA:43340]
Member: phosphomethylpyrimidine synthase (EC 4.1.99.17). Genes: thiC (EDC28_1142, A0A3N1NSH1)
  5-amino-1-(5-phospho-beta-D-ribosyl)imidazole + S-adenosyl-L-methionine = 4-amino-2-methyl-5-(phosphooxymethyl)pyrimidine + CO + 5'-deoxyadenosine + formate + L-methionine + 3 H(+) [RHEA:24840]
Member: thiazole synthase (EC 2.8.1.10). Genes: EDC28_1145 (A0A3N1NJG4)
  [ThiS sulfur-carrier protein]-C-terminal-Gly-aminoethanethioate + 2-iminoacetate + 1-deoxy-D-xylulose 5-phosphate = [ThiS sulfur-carrier protein]-C-terminal Gly-Gly + 2-[(2R,5Z)-2-carboxy-4-methylthiazol-5(2H)-ylidene]ethyl phosphate + 2 H2O + H(+) [RHEA:26297]
Other members. Genes: EDC28_106196 (A0A3N1PB04)

Pathway: thiamine diphosphate biosynthesis (cofactor biosynthesis) in Gallaecimonas pentaromativorans.
